# Novobiocin biosynthesis - Francisella tularensis subsp. novicida U112
KEGG pathway ftx00401
Organism: Francisella tularensis subsp. novicida U112 (Prokaryotes > Bacteria > other Gammaproteobacteria > Francisella)
Projected from a reference pathway through KEGG orthologs, so not all of it need apply to this organism.
Class: Metabolism > Biosynthesis of other secondary metabolites

Reactions:
- L-Tyrosine <=> 3-(4-Hydroxyphenyl)pyruvate. L-Tyrosine + 2-Oxoglutarate <=> 3-(4-Hydroxyphenyl)pyruvate + L-Glutamate (R00734, EC 2.6.1.1). Catalysed by aspartate aminotransferase: AW25_1624, AW25_262, AW25_861.
- Prephenate => 3-(4-Hydroxyphenyl)pyruvate. Prephenate + NAD+ <=> 3-(4-Hydroxyphenyl)pyruvate + CO2 + NADH + H+ (R01728, EC 1.3.1.12). Catalysed by prephenate dehydrogenase: AW25_145.
